# Motor proteins - Tupaia chinensis (Chinese tree shrew)
KEGG pathway tup04814
Organism: Tupaia chinensis (Chinese tree shrew) (Eukaryotes > Animals > Mammals > Scandentia)
Derived from the reference map by orthology, which does not show that the pathway is active here.
Class: Cellular Processes > Cell motility

Genes:
  DCTN1 (102472547): dynactin subunit 1 [K04648]
  ACTB (102479926): actin beta [K05692]
  ACTG1 (102498431): actin gamma 1 [K05692]
  MYL1 (102479486): myosin light chain 1 [K05738]
  TNNC1 (102495882): troponin C1, slow skeletal and cardiac type [K05865]
  102470651: tubulin alpha-8 chain [K07374]
  TUBAL3 (102480185): tubulin alpha like 3 [K07374]
  TUBA8 (102481330): tubulin alpha 8 [K07374]
  102492330: tubulin alpha-3 chain [K07374]
  TUBA1C (102494910): tubulin alpha-1C chain [K07374]
  TUBA4A (102496008): tubulin alpha-4A chain [K07374]
  102496850: tubulin alpha-1A chain [K07374]
  TUBA3E (102501396): tubulin alpha 3e [K07374]
  TUBA3D (102503378): tubulin alpha 3d [K07374]
  106733869: tubulin alpha chain [K07374]
  102471515: tubulin beta-2A chain-like [K07375]
  TUBB2B (102471932): tubulin beta-2 chain [K07375]
  TUBB4B (102477413): tubulin beta 4B class IVb [K07375]
  TUBB6 (102480234): tubulin beta 6 class V [K07375]
  TUBB (102484851): tubulin beta class I [K07375]
  TUBB1 (102488733): tubulin beta 1 class VI [K07375]
  TUBB4A (102488849): tubulin beta 4A class IVa [K07375]
  TUBB3 (102500179): tubulin beta 3 class III [K07375]
  102503050: tubulin beta-2A chain-like [K07375]
  MYO3B (102476800): myosin IIIB [K08834; EC 2.7.11.1]
  MYO3A (102478035): myosin IIIA [K08834; EC 2.7.11.1]
  TPM3 (102489298): tropomyosin 3 [K09290]
  MYL2 (102502505): myosin light chain 2 [K10351]
  MYH10 (102468642): myosin heavy chain 10 [K10352]
  MYH11 (102480946): myosin heavy chain 11 [K10352]
  MYH14 (102481346): myosin heavy chain 14 [K10352]
  ACTA1 (102487372): actin, alpha 1, skeletal muscle [K10354]
  MYO1B (102474504): myosin IB [K10356]
  MYO1G (102475636): myosin IG [K10356]
  MYO1H (102485929): unconventional myosin-Ih [K10356]
  MYO1A (102486077): myosin IA [K10356]
  MYO1C (102489091): myosin IC [K10356]
  MYO1F (102498559): myosin IF [K10356]
  MYO1E (102500631): myosin IE [K10356]
  MYO1D (106735473): myosin ID [K10356]
  MYO5B (102473487): myosin VB [K10357]
  MYO5A (102486748): myosin VA [K10357]
  MYO5C (102487144): myosin VC [K10357]
  MYO6 (102500584): myosin VI [K10358]
  MYO7A (102493376): myosin VIIA [K10359]
  MYO9B (102477412): myosin IXB [K10360]
  MYO9A (102480132): myosin IXA [K10360]
  MYO15A (102471361): myosin XVA [K10361]
  MYO15B (102473235): unconventional myosin-XV-like [K10361]
  MYO18B (102475051): myosin XVIIIB [K10362]
  MYO18A (102500977): myosin XVIIIA [K10362]
  CAPZA1 (102477875): capping actin protein of muscle Z-line alpha subunit 1 [K10364]
  CAPZA3 (102481170): capping actin protein of muscle Z-line alpha subunit 3 [K10364]
  CAPZA2 (102492790): capping actin protein of muscle Z-line alpha subunit 2 [K10364]
  CAPZB (102471514): capping actin protein of muscle Z-line beta subunit [K10365]
  TNNI1 (102484643): troponin I1, slow skeletal type [K10371]
  TNNT1 (102476326): troponin T1, slow skeletal type [K10372]
  TPM1 (102488590): tropomyosin 1 (alpha) [K10373]
  TPM2 (102470225): tropomyosin 2 (beta) [K10374]
  TPM4 (102482207): tropomyosin 4 [K10375]
  TUBG1 (102483124): tubulin gamma 1 [K10389]
  TUBG2 (102496154): tubulin gamma-2 chain [K10389]
  TUBD1 (102494092): tubulin delta 1 [K10390]
  TUBE1 (102500075): tubulin epsilon 1 [K10391]
  KIF1C (102470288): kinesin family member 1C [K10392]
  KIF1B (102492783): kinesin family member 1B [K10392]
  KIF1A (102501539): kinesin family member 1A [K10392]
  KIF2A (102472953): kinesin family member 2A [K10393]
  KIF2B (102478446): kinesin family member 2B [K10393]
  KIF24 (102486251): kinesin family member 24 [K10393]
  KIF2C (102498642): kinesin family member 2C [K10393]
  KIF3A (102483363): kinesin family member 3A [K10394]
  KIF4A (102484423): kinesin family member 4A [K10395]
  102498088: chromosome-associated kinesin KIF4A-like [K10395]
  KIF5C (102483958): kinesin family member 5C [K10396; EC 5.6.1.3]
  KIF5B (102486244): kinesin family member 5B [K10396; EC 5.6.1.3]
  KIF5A (102498389): kinesin family member 5A [K10396; EC 5.6.1.3]
  KIF6 (102477865): kinesin family member 6 [K10397]
  KIF9 (102478638): kinesin family member 9 [K10397]
  KIF11 (102492255): kinesin family member 11 [K10398]
  KIF12 (102488321): kinesin family member 12 [K10399]
  KIF15 (102469328): kinesin family member 15 [K10400]
  KIF18A (102473877): kinesin family member 18A [K10401]
  KIF20B (102482920): kinesin family member 20B [K10402]
  KIF20A (102491619): kinesin family member 20A [K10402]
  KIF22 (102475054): kinesin family member 22 [K10403]
  KIF26A (102467694): kinesin family member 26A [K10404]
  KIF26B (102485370): kinesin family member 26B [K10404]
  KIFC1 (102480636): kinesin family member C1 [K10405; EC 5.6.1.4]
  KIFC3 (102467732): kinesin family member C3 [K10406]
  KIFC2 (102495947): kinesin family member C2 [K10406]
  KLC3 (102481464): kinesin light chain 3 [K10407]
  KLC1 (102484127): kinesin light chain 1 [K10407]
  KLC4 (102486002): kinesin light chain 4 [K10407]
  KLC2 (102499374): kinesin light chain 2 [K10407]
  DNAH7 (102470718): dynein axonemal heavy chain 7 [K10408]
  DNAH6 (102471541): dynein axonemal heavy chain 6 [K10408]
  DNAH11 (102471869): dynein heavy chain 11, axonemal [K10408]
  DNAH3 (102471995): dynein axonemal heavy chain 3 [K10408]
  DNAH8 (102481939): dynein axonemal heavy chain 8 [K10408]
  DNAH2 (102482818): dynein axonemal heavy chain 2 [K10408]
  102489272: dynein heavy chain 9, axonemal [K10408]
  DNAH14 (102491216): dynein axonemal heavy chain 14 [K10408]
  DNAH9 (102494272): dynein axonemal heavy chain 9 [K10408]
  DNAH1 (102498242): dynein axonemal heavy chain 1 [K10408]
  DNAH11 (102498647): dynein heavy chain 11, axonemal [K10408]
  DNAH10 (102499448): dynein axonemal heavy chain 10 [K10408]
  DNAH5 (102500562): dynein axonemal heavy chain 5 [K10408]
  DNAH17 (102502202): dynein axonemal heavy chain 17 [K10408]
  DNAI1 (102490260): dynein axonemal intermediate chain 1 [K10409]
  DNALI1 (102473335): dynein axonemal light intermediate chain 1 [K10410]
  DNAL1 (102468504): dynein axonemal light chain 1 [K10411]
  DNAL4 (102498653): dynein axonemal light chain 4 [K10412]
  DYNC1H1 (102468251): dynein cytoplasmic 1 heavy chain 1 [K10413]
  102487405: cytoplasmic dynein 2 heavy chain 1 [K10414]
  DYNC1I1 (102470486): dynein cytoplasmic 1 intermediate chain 1 [K10415]
  DYNC1I2 (102480607): dynein cytoplasmic 1 intermediate chain 2 [K10415]
  DYNC1LI1 (102491513): dynein cytoplasmic 1 light intermediate chain 1 [K10416]
  DYNC1LI2 (102491893): dynein cytoplasmic 1 light intermediate chain 2 [K10416]
  DYNC2LI1 (102483979): dynein cytoplasmic 2 light intermediate chain 1 [K10417]
  102470994: dynein light chain 1, cytoplasmic-like [K10418]
  102475251: dynein light chain 1, cytoplasmic-like [K10418]
  DYNLL2 (102484203): dynein light chain LC8-type 2 [K10418]
  102487674: dynein light chain 1, cytoplasmic [K10418]
  102488812: dynein light chain 1, cytoplasmic-like [K10418]
  102492850: dynein light chain 1, cytoplasmic-like [K10418]
  DYNLL1 (102496706): dynein light chain LC8-type 1 [K10418]
  102502577: dynein light chain 1, cytoplasmic-like [K10418]
  102476348: dynein light chain roadblock-type 1-like [K10419]
  DYNLRB2 (102489506): dynein light chain roadblock-type 2 [K10419]
  DYNLRB1 (102492080): dynein light chain roadblock-type 1 [K10419]
  DYNLT3 (102467868): dynein light chain Tctex-type 3 [K10420]
  DYNLT1 (102501985): dynein light chain Tctex-type 1 [K10420]
  DCTN2 (102498807): dynactin subunit 2 [K10424]
  DCTN3 (102493736): dynactin subunit 3 [K10425]
  DCTN4 (102499035): dynactin subunit 4 [K10426]
  DCTN5 (102495152): dynactin subunit 5 [K10427]
  DCTN6 (102502529): dynactin subunit 6 [K10428]
  DNAI2 (102474330): dynein axonemal intermediate chain 2 [K11143]
  CENPE (102472986): centromeric protein E [K11498]
  TNNC2 (102482885): troponin C2, fast skeletal type [K12042]
  TNNI3 (102497806): troponin I3, cardiac type [K12044]
  TNNT2 (102483271): troponin T2, cardiac type [K12045]
  TNNT3 (102477495): troponin T3, fast skeletal type [K12046]
  ACTA2 (102476173): actin, alpha 2, smooth muscle, aorta [K12313]
  ACTC1 (102486241): actin, alpha, cardiac muscle 1 [K12314]
  ACTG2 (102479026): actin, gamma 2, smooth muscle, enteric [K12315]
  MYO10 (102487673): myosin X [K12559]
  MYL3 (102474564): myosin light chain 3 [K12749]
  MYL4 (102475162): myosin light chain 4 [K12750]
  MYL6B (102471120): myosin light chain 6B [K12751]
  MYL6 (102471830): myosin light chain 6 [K12751]
  MYL5 (102494842): myosin light chain 5 [K12753]
  MYL7 (102491716): myosin light chain 7 [K12754]
  MYL9 (102483320): myosin light chain 9 [K12755]
  MYL10 (102473176): myosin light chain 10 [K12756]
  102470799: myosin regulatory light polypeptide 9 [K12757]
  102471526: myosin regulatory light chain 12B [K12757]
  MYL11 (102471535): myosin light chain, phosphorylatable, fast skeletal muscle [K12758]
  STARD9 (102469795): StAR-related lipid transfer protein 9 [K16491]
  HOOK3 (102495506): hook microtubule tethering protein 3 [K16536]
  ACTR1B (102472985): ARP1 actin-related protein 1 homolog B, centractin beta [K16575]
  ACTR1A (102502805): ARP1 actin-related protein 1 homolog A, centractin alpha [K16575]
  ACTR10 (102501354): actin-related protein 10 homolog [K16576]
  BICDL1 (102490044): BICD family-like cargo adapter [K16756]
  BICDL2 (102498595): BICD family-like cargo adapter [K16756]
  KIF23 (102470134): kinesin family member 23 [K17387]
  MYO16 (102479100): myosin XVI [K17481]
  MYH6 (102484562): myosin heavy chain 6 [K17751]
  MYH7 (102485681): myosin heavy chain 7 [K17751]
  KIF13B (102495804): kinesin family member 13B [K17914]
  KIF13A (102496535): kinesin family member 13A [K17914]
  KIF14 (102472305): kinesin family member 14 [K17915]
  KIF16B (102498977): kinesin family member 16B [K17916]
  KIF25 (102478382): kinesin family member 25 [K18627]
  KIF7 (102484063): kinesin family member 7 [K18806]
  KIF3B (102494515): kinesin family member 3B [K20196]
  KIF3C (102491410): kinesin family member 3C [K20197]
  KIF17 (102496924): kinesin family member 17 [K20198]
  MYO7B (102483670): myosin VIIB [K21868]
  KIF21A (102477583): kinesin family member 21A [K24185]
  KIF21B (102479888): kinesin family member 21B [K24185]
  KIF27 (102488051): kinesin family member 27 [K24186]
  MYH4 (102475430): myosin-4 [K24220]
  MYH8 (102475832): myosin heavy chain 8 [K24220]
  MYH13 (102476519): myosin heavy chain 13 [K24220]
  MYH1 (102476924): myosin-1 [K24220]
  MYH2 (102477334): myosin-2 [K24220]
  MYH3 (102478044): myosin-3 [K24220]
  MYH15 (102486213): myosin heavy chain 15 [K24220]
  MYH7B (102499405): myosin heavy chain 7B [K24220]
  DNAI3 (102492128): WD repeat domain 63 [K24722]
  DNAI4 (102490226): WD repeat domain 78 [K24723]
  KIFAP3 (102482937): kinesin-associated protein 3 [K25388]
  DYNLT2 (102480933): t-complex-associated-testis-expressed 3 [K25419]
  DYNLT4 (102500871): Tctex1 domain containing 4 [K25420]
  DYNLT5 (102488713): Tctex1 domain containing 1 [K25421]
  MYO19 (102501698): myosin XIX [K25838]
  KIF18B (102493980): kinesin family member 18B [K26156]
  KIF19 (102473914): kinesin family member 19 [K26157]
  102492015: kinesin-like protein KIF19 [K26157]
